# Lysine biosynthesis - Hymenobacter psoromatis
KEGG pathway hyp00300
Organism: Hymenobacter psoromatis (Prokaryotes > Bacteria > Bacteroidota > Hymenobacter)
Projected from a reference pathway through KEGG orthologs, so not all of it need apply to this organism.
Class: Metabolism > Amino acid metabolism

## Lysine biosynthesis, DAP aminotransferase pathway, aspartate => lysine (module M00527, complete in this genome)
Step 1: L-Aspartate => 4-Phospho-L-aspartate. ATP + L-Aspartate <=> ADP + 4-Phospho-L-aspartate (R00480, EC 2.7.2.4). Catalysed by aspartate kinase: A0257_19880; bifunctional aspartokinase / homoserine dehydrogenase 1: A0257_10760.
Step 2: 4-Phospho-L-aspartate => L-Aspartate 4-semialdehyde. L-Aspartate 4-semialdehyde + Orthophosphate + NADP+ <=> 4-Phospho-L-aspartate + NADPH + H+ (R02291, EC 1.2.1.11). Catalysed by aspartate-semialdehyde dehydrogenase: A0257_11110.
Step 3: L-Aspartate 4-semialdehyde => (2S,4S)-4-Hydroxy-2,3,4,5-tetrahydrodipicolinate. L-Aspartate 4-semialdehyde + Pyruvate <=> (2S,4S)-4-Hydroxy-2,3,4,5-tetrahydrodipicolinate + H2O (R10147, EC 4.3.3.7). Catalysed by 4-hydroxy-tetrahydrodipicolinate synthase: A0257_05050.
Step 4: (2S,4S)-4-Hydroxy-2,3,4,5-tetrahydrodipicolinate => 2,3,4,5-Tetrahydrodipicolinate. 2,3,4,5-Tetrahydrodipicolinate + NAD+ + H2O <=> (2S,4S)-4-Hydroxy-2,3,4,5-tetrahydrodipicolinate + NADH + H+ (R04198, EC 1.17.1.8). Catalysed by 4-hydroxy-tetrahydrodipicolinate reductase: A0257_10330. Alternatively: 2,3,4,5-Tetrahydrodipicolinate + NADP+ + H2O <=> (2S,4S)-4-Hydroxy-2,3,4,5-tetrahydrodipicolinate + NADPH + H+ (R04199, EC 1.17.1.8). Catalysed by 4-hydroxy-tetrahydrodipicolinate reductase: A0257_10330.
Step 5: 2,3,4,5-Tetrahydrodipicolinate <=> LL-2,6-Diaminoheptanedioate. LL-2,6-Diaminoheptanedioate + 2-Oxoglutarate <=> 2,3,4,5-Tetrahydrodipicolinate + L-Glutamate + H2O (R07613, EC 2.6.1.83). Catalysed by LL-diaminopimelate aminotransferase: A0257_09110.
Step 6: LL-2,6-Diaminoheptanedioate <=> meso-2,6-Diaminoheptanedioate (R02735, EC 5.1.1.7). Catalysed by diaminopimelate epimerase: A0257_10005.
Step 7: meso-2,6-Diaminoheptanedioate => L-Lysine. meso-2,6-Diaminoheptanedioate <=> L-Lysine + CO2 (R00451, EC 4.1.1.20). Catalysed by diaminopimelate decarboxylase: A0257_09160.

## Lysine biosynthesis, succinyl-DAP pathway, aspartate => lysine (module M00016, partly present)
Step 1: L-Aspartate => 4-Phospho-L-aspartate. Reaction R00480 (A0257_19880, A0257_10760), as in step 1 of module M00527.
Step 2: 4-Phospho-L-aspartate => L-Aspartate 4-semialdehyde. Reaction R02291 (A0257_11110), as in step 2 of module M00527.
Step 3: L-Aspartate 4-semialdehyde => (2S,4S)-4-Hydroxy-2,3,4,5-tetrahydrodipicolinate. Reaction R10147 (A0257_05050), as in step 3 of module M00527.
Step 4: (2S,4S)-4-Hydroxy-2,3,4,5-tetrahydrodipicolinate => 2,3,4,5-Tetrahydrodipicolinate. Reaction R04198 (A0257_10330), as in step 4 of module M00527. Alternatively: Reaction R04199 (A0257_10330), as in step 4 of module M00527.
Step 5: 2,3,4,5-Tetrahydrodipicolinate => N-Succinyl-2-L-amino-6-oxoheptanedioate. Succinyl-CoA + 2,3,4,5-Tetrahydrodipicolinate + H2O <=> CoA + N-Succinyl-2-L-amino-6-oxoheptanedioate (R04365, EC 2.3.1.117). Catalysed by 2,3,4,5-tetrahydropyridine-2,6-dicarboxylate N-succinyltransferase: A0257_01260.
Step 6: N-Succinyl-2-L-amino-6-oxoheptanedioate <=> N-Succinyl-LL-2,6-diaminoheptanedioate. N-Succinyl-LL-2,6-diaminoheptanedioate + 2-Oxoglutarate <=> N-Succinyl-2-L-amino-6-oxoheptanedioate + L-Glutamate (R04475, EC 2.6.1.17). Catalysed by acetylornithine/N-succinyldiaminopimelate aminotransferase: A0257_07410.
Step 7: N-Succinyl-LL-2,6-diaminoheptanedioate => LL-2,6-Diaminoheptanedioate. Reaction R02734. No gene is listed for this step.
Step 8: LL-2,6-Diaminoheptanedioate <=> meso-2,6-Diaminoheptanedioate. Reaction R02735 (A0257_10005), as in step 6 of module M00527.
Step 9: meso-2,6-Diaminoheptanedioate => L-Lysine. Reaction R00451 (A0257_09160), as in step 7 of module M00527.

## Further reactions
meso-2,6-Diaminoheptanedioate => UDP-N-acetylmuramoyl-L-alanyl-gamma-D-glutamyl-meso-2,6-diaminopimelate. ATP + UDP-N-acetylmuramoyl-L-alanyl-D-glutamate + meso-2,6-Diaminoheptanedioate <=> ADP + Orthophosphate + UDP-N-acetylmuramoyl-L-alanyl-gamma-D-glutamyl-meso-2,6-diaminopimelate (R02788, EC 6.3.2.13). Catalysed by UDP-N-acetylmuramoyl-L-alanyl-D-glutamate--2,6-diaminopimelate ligase: A0257_09280.
UDP-N-acetylmuramoyl-L-alanyl-gamma-D-glutamyl-meso-2,6-diaminopimelate => UDP-N-acetylmuramoyl-L-alanyl-D-glutamyl-6-carboxy-L-lysyl-D-alanyl-D-alanine. ATP + UDP-N-acetylmuramoyl-L-alanyl-gamma-D-glutamyl-meso-2,6-diaminopimelate + D-Alanyl-D-alanine <=> ADP + Orthophosphate + UDP-N-acetylmuramoyl-L-alanyl-D-glutamyl-6-carboxy-L-lysyl-D-alanyl-D-alanine (R04617, EC 6.3.2.10). Catalysed by Alr-MurF fusion protein: A0257_16990; UDP-N-acetylmuramoyl-tripeptide--D-alanyl-D-alanine ligase: A0257_12950.
L-Homoserine <=> L-Aspartate 4-semialdehyde. L-Homoserine + NAD+ <=> L-Aspartate 4-semialdehyde + NADH + H+ (R01773, EC 1.1.1.3). Catalysed by homoserine dehydrogenase: A0257_20820; bifunctional aspartokinase / homoserine dehydrogenase 1: A0257_10760.
L-Homoserine <=> L-Aspartate 4-semialdehyde. L-Homoserine + NADP+ <=> L-Aspartate 4-semialdehyde + NADPH + H+ (R01775, EC 1.1.1.3). Catalysed by homoserine dehydrogenase: A0257_20820; bifunctional aspartokinase / homoserine dehydrogenase 1: A0257_10760.

## Compounds on the reference map, across all species
Acetyl-CoA; 2-Oxoglutarate; L-Lysine; L-Aspartate; L-Homoserine; 2-Oxoadipate; L-Aspartate 4-semialdehyde; N6-(L-1,3-Dicarboxypropyl)-L-lysine; LL-2,6-Diaminoheptanedioate; meso-2,6-Diaminoheptanedioate; L-2-Aminoadipate; (R)-2-Hydroxybutane-1,2,4-tricarboxylate; 4-Phospho-L-aspartate; L-2-Amino-6-oxoheptanedioate; 2,3,4,5-Tetrahydrodipicolinate; (Z)-But-1-ene-1,2,4-tricarboxylate; L-2-Aminoadipate 6-semialdehyde; N6-Acetyl-LL-2,6-diaminoheptanedioate; N-Succinyl-LL-2,6-diaminoheptanedioate; N-Succinyl-2-L-amino-6-oxoheptanedioate; UDP-N-acetylmuramoyl-L-alanyl-gamma-D-glutamyl-meso-2,6-diaminopimelate; UDP-N-acetylmuramoyl-L-alanyl-D-glutamyl-6-carboxy-L-lysyl-D-alanyl-D-alanine; alpha-Aminoadipoyl-S-acyl enzyme; N-Acetyl-L-2-amino-6-oxopimelate; L-2-Aminoadipate adenylate; Homoisocitrate; L-Pyrrolysine; LysW-gamma-L-alpha-aminoadipate; LysW-gamma-L-alpha-aminoadipyl 6-phosphate; LysW-gamma-L-alpha-aminoadipate 6-semialdehyde; LysW-gamma-L-lysine; (2S,4S)-4-Hydroxy-2,3,4,5-tetrahydrodipicolinate; (2R,3R)-3-Methylornithine; (2R,3R)-3-Methylornithinyl-N6-lysine; (2R,3R)-3-Methylglutamyl-5-semialdehyde-N6-lysine

## Modules complete in this genome
Lysine biosynthesis, DAP aminotransferase pathway, aspartate => lysine (M00527)

## Related pathways
Glycolysis / Gluconeogenesis; Citrate cycle (TCA cycle); Alanine, aspartate and glutamate metabolism; Glycine, serine and threonine metabolism; Lysine degradation; Peptidoglycan biosynthesis; Pyruvate metabolism
